Tetrahydrofolate biosynthesis in Rubripirellula tenax

Class: Cofactor biosynthesis. Proteins placed by automatic annotation (unreviewed entries).

Sub-pathway: 7,8-dihydrofolate from 2-amino-4-hydroxy-6-hydroxymethyl-7,8-dihydropteridine diphosphate and 4-aminobenzoate
Step 1 of 2: dihydropteroate synthase (EC 2.5.1.15). Genes: folP (Poly51_50110, A0A5C6EBQ6)
  (7,8-dihydropterin-6-yl)methyl diphosphate + 4-aminobenzoate = 7,8-dihydropteroate + diphosphate [RHEA:19949]

Sub-pathway: 5,6,7,8-tetrahydrofolate from 7,8-dihydrofolate
Step 1 of 1: dihydrofolate reductase (EC 1.5.1.3). Genes: dhfrIII (Poly51_19060, A0A5C6FET6)
  (6S)-5,6,7,8-tetrahydrofolate + NADP(+) = 7,8-dihydrofolate + NADPH + H(+) [RHEA:15009]

Not placed at a step:
Other members. Genes: folK (Poly51_22950, A0A5C6F593)
